Organism: Dianthus caryophyllus
Source: CarnationCyc enzyme list, placed on PMN pathways by enzyme name (computationally predicted pathway/genome database)

Steps:
1. D-glucopyranose 6-phosphate + NADP+ => 6-phospho D-glucono-1,5-lactone + NADPH + H+ (EC 1.1.1.49)
   enzyme: NADP+-dependent glucose-6-phosphate dehydrogenase, encoded by DCA29284, DCA38566, DCA38567, DCA27027, DCA41370, DCA24462
2. 6-phospho D-glucono-1,5-lactone + H2O => H+ + D-gluconate 6-phosphate (EC 3.1.1.31)
   enzyme: 6-phosphogluconolactonase, encoded by DCA20474, DCA7478, DCA41246
3. D-gluconate 6-phosphate + NADP+ => D-ribulose 5-phosphate + CO2 + NADPH (EC 1.1.1.44)
   enzyme: 6-phosphogluconate dehydrogenase, decarboxylating, encoded by DCA43832, DCA61598, DCA9674

Genes (12): DCA29284, DCA38566, DCA38567, DCA27027, DCA41370, DCA24462, DCA20474, DCA7478, DCA41246, DCA43832, DCA61598, DCA9674

This is the pathway pentose phosphate pathway (oxidative branch) I

Identifier: OXIDATIVEPENT-PWY
Pathway class: Pentose Phosphate Pathways
Part of: pentose phosphate pathway
Linked pathways: D-ribulose 5-phosphate -> pentose phosphate pathway (non-oxidative branch); D-gluconate 6-phosphate -> Entner-Doudoroff shunt
Evidence in the reference record: experimental

Summary (from the reference record of this pathway):
General Information: The pentose phosphate pathway is an alternative way of oxidizing glucose. This oxidation is coupled with NADPH synthesis. The pathway has two primary reaction sequences: the pentose phosphate pathway (oxidative branch) I and the pentose phosphate pathway (non-oxidative branch). In the former (the branch represented here), β-D-glucose 6-phosphate is oxidized to D-ribulose 5-phosphate; this step is the source of reducing equivalents for biosynthesis reactions in the shape of NADPH. The subsequent non-oxidative portion represents a series of transaldolase and transketolase reactions, in which D-ribulose 5-phosphate is converted into β-D-fructofuranose 6-phosphate and D-glyceraldehyde 3-phosphate. As a result this pathway is a source of reducing power and is also important for the conversion of hexoses to pentoses. This pathway is usually understood to be cytosolic. However, it was shown in spinach that the complete set of pentose phosphate pathway enzymes could be found in the chloroplasts of leaf cells, whereas only enzymes covering the first two steps of the pathway could be found in the cytosol [PMID 12228497].
